MapMan bin: RNA biosynthesis > transcriptional regulation > Homeobox  transcription factor superfamily > transcription factor (LD)
Species: Fragaria vesca
Database: MapMan bin assignment (PLAZA 5.0)
Identifier: 15.5.3.9
Parent bin: RNA biosynthesis > transcriptional regulation > Homeobox  transcription factor superfamily

Genes assigned to this bin (1):
- FvH4_2g25100
